A KEGG organism pathway
Organism: Shewanella vesiculosa (Prokaryotes > Bacteria > other Gammaproteobacteria > Shewanella)
Projected from a reference pathway through KEGG orthologs, so not all of it need apply to this organism.

[Reaction sequence 1]
(1) Phosphatidate => CDP-diacylglycerol. CTP + Phosphatidate <=> Diphosphate + CDP-diacylglycerol (R01799, EC 2.7.7.41). Catalysed by phosphatidate cytidylyltransferase: KDH10_001643.
(2) CDP-diacylglycerol => Phosphatidylserine. CDP-diacylglycerol + L-Serine <=> CMP + Phosphatidylserine (R01800, EC 2.7.8.8). Catalysed by CDP-diacylglycerol---serine O-phosphatidyltransferase: pssA (KDH10_000888); CDP-diacylglycerol---serine O-phosphatidyltransferase: pssA (KDH10_003888).
(3) Phosphatidylserine => Phosphatidylethanolamine. Phosphatidylserine <=> Phosphatidylethanolamine + CO2 (R02055, EC 4.1.1.65). Catalysed by phosphatidylserine decarboxylase: psd (KDH10_003744).

[Further reactions]
1,2-Diacyl-sn-glycerol => Phosphatidate. ATP + 1,2-Diacyl-sn-glycerol <=> ADP + Phosphatidate (R02240, EC 2.7.1.107). Catalysed by diacylglycerol kinase (ATP): KDH10_000518, KDH10_002792.
Phosphatidylcholine => 1-Acyl-sn-glycero-3-phosphocholine. Phosphatidylcholine + H2O <=> 1-Acyl-sn-glycero-3-phosphocholine + Fatty acid (R01315, EC 3.1.1.4). Catalysed by phospholipase A1/A2: KDH10_002340.
Phosphatidylcholine => 2-Acyl-sn-glycero-3-phosphocholine. Phosphatidylcholine + H2O <=> 2-Acyl-sn-glycero-3-phosphocholine + Fatty acid (R01316, EC 3.1.1.32). Catalysed by phospholipase A1/A2: KDH10_002340.
sn-Glycero-3-phosphocholine => sn-Glycerol 3-phosphate + Choline. sn-Glycero-3-phosphocholine + H2O <=> Choline + sn-Glycerol 3-phosphate (R01030, EC 3.1.4.46). Catalysed by glycerophosphoryl diester phosphodiesterase: KDH10_003579, KDH10_003742.
sn-Glycerol 3-phosphate <=> Glycerone phosphate. sn-Glycerol 3-phosphate + NAD+ <=> Glycerone phosphate + NADH + H+ (R00842, EC 1.1.1.94). Catalysed by glycerol-3-phosphate dehydrogenase (NAD(P)+): gpsA (KDH10_003117).
1-Acyl-sn-glycerol 3-phosphate => Phosphatidate. Phosphatidate + CoA <=> 1-Acyl-sn-glycerol 3-phosphate + Acyl-CoA (R02241, EC 2.3.1.51). Catalysed by 1-acyl-sn-glycerol-3-phosphate acyltransferase: KDH10_003622.
sn-Glycerol 3-phosphate <=> Glycerone phosphate. sn-Glycerol 3-phosphate + NADP+ <=> Glycerone phosphate + NADPH + H+ (R00844, EC 1.1.1.94). Catalysed by glycerol-3-phosphate dehydrogenase (NAD(P)+): gpsA.
sn-Glycerol 3-phosphate <=> Glycerone phosphate. sn-Glycerol 3-phosphate + FAD <=> Glycerone phosphate + FADH2 (R00848, EC 1.1.5.3). Catalysed by glycerol-3-phosphate dehydrogenase: glpD (KDH10_003093).
sn-Glycerol 3-phosphate => 1-Acyl-sn-glycerol 3-phosphate. sn-Glycerol 3-phosphate + Acyl-CoA <=> 1-Acyl-sn-glycerol 3-phosphate + CoA (R00851, EC 2.3.1.15). Catalysed by glycerol-3-phosphate O-acyltransferase: plsB (KDH10_002768).
sn-Glycerol 3-phosphate => 1-Acyl-sn-glycerol 3-phosphate. Acyl phosphate + sn-Glycerol 3-phosphate <=> 1-Acyl-sn-glycerol 3-phosphate + Orthophosphate (R12241, EC 2.3.1.275). Catalysed by acyl phosphate:glycerol-3-phosphate acyltransferase: plsY (KDH10_004061).
Phosphatidylserine => 2-Acyl-sn-glycero-3-phosphoserine. Phosphatidylserine + H2O <=> 2-Acyl-sn-glycero-3-phosphoserine + Fatty acid (R04034, EC 3.1.1.32). Catalysed by phospholipase A1/A2: KDH10_002340.
Ethanolamine <=> Acetaldehyde. Ethanolamine <=> Acetaldehyde + Ammonia (R00749, EC 4.3.1.7). Catalysed by ethanolamine ammonia-lyase large subunit: KDH10_001047; ethanolamine ammonia-lyase small subunit: eutC (KDH10_001048).
Phosphatidylethanolamine => 1-Acyl-sn-glycero-3-phosphoethanolamine. Phosphatidylethanolamine + H2O <=> 1-Acyl-sn-glycero-3-phosphoethanolamine + Fatty acid (R02053, EC 3.1.1.4). Catalysed by phospholipase A1/A2: KDH10_002340.
sn-Glycero-3-phosphoethanolamine => Ethanolamine + sn-Glycerol 3-phosphate. sn-Glycero-3-phosphoethanolamine + H2O <=> Ethanolamine + sn-Glycerol 3-phosphate (R01470, EC 3.1.4.46). Catalysed by glycerophosphoryl diester phosphodiesterase: KDH10_003579, KDH10_003742.
Phosphatidylethanolamine => 2-Acyl-sn-glycero-3-phosphoethanolamine. Phosphatidylethanolamine + H2O <=> 2-Acyl-sn-glycero-3-phosphoethanolamine + Fatty acid (R02054, EC 3.1.1.32). Catalysed by phospholipase A1/A2: KDH10_002340.
CDP-diacylglycerol => Phosphatidylglycerophosphate. CDP-diacylglycerol + sn-Glycerol 3-phosphate <=> CMP + Phosphatidylglycerophosphate (R01801, EC 2.7.8.5). Catalysed by CDP-diacylglycerol---glycerol-3-phosphate 3-phosphatidyltransferase: pgsA (KDH10_000313).
Phosphatidylglycerophosphate => Phosphatidylglycerol. Phosphatidylglycerophosphate + H2O <=> Phosphatidylglycerol + Orthophosphate (R02029, EC 3.1.3.27). Catalysed by phosphatidylglycerophosphatase A: KDH10_001934.
Phosphatidylglycerol => Cardiolipin. 2 Phosphatidylglycerol <=> Cardiolipin + Glycerol (R07390, EC 2.7.8.-). Catalysed by cardiolipin synthase A/B: cls (KDH10_001331).

[Other genes on the map]
KDH10_003009: lysophospholipase [K01048; EC 3.1.1.5]

[Compounds on the reference map, across all species]
Acyl-CoA; L-Serine; Acetaldehyde; sn-Glycerol 3-phosphate; Glycerone phosphate; Choline; Phosphatidylcholine; Ethanolamine; CDP-diacylglycerol; CDP-choline; Phosphatidylglycerol; Ethanolamine phosphate; Phosphatidylethanolamine; Phosphatidate; CDP-glycerol; CDP-ethanolamine; Choline phosphate; sn-Glycerol 1-phosphate; 1,2-Diacyl-sn-glycerol; sn-Glycero-3-phosphocholine; 1-Acyl-sn-glycerol 3-phosphate; 1-Phosphatidyl-D-myo-inositol; N-Methylethanolamine phosphate; sn-Glycero-3-phosphoethanolamine; Phosphatidyl-N-methylethanolamine; Acetylcholine; Phosphatidylserine; Acylglycerone phosphate; 1-Acylglycerophosphoinositol; L-Serine-phosphoethanolamine; Phosphatidylglycerophosphate; 2-Acyl-sn-glycerol 3-phosphate; 1-Acyl-sn-glycero-3-phosphocholine; 2-Acyl-sn-glycero-3-phosphocholine; Phosphatidyl-N-dimethylethanolamine; 1-Acyl-sn-glycero-3-phosphoethanolamine; 3-(O-Geranylgeranyl)-sn-glycerol 1-phosphate; 2,3-Bis-(O-geranylgeranyl)-sn-glycerol 1-phosphate; 2-Acyl-sn-glycero-3-phosphoethanolamine; 2-Acyl-sn-glycero-3-phosphoserine; Aminoacyl-phosphatidylglycerol; Cardiolipin; Triethanolamine; Diethanolamine; Phosphodimethylethanolamine; CDP-2,3-bis-(O-geranylgeranyl)-sn-glycerol; 1-Acyl-sn-glycero-3-phosphoserine; 1-Acyl-sn-glycero-3-phosphoglycerol; Monolysocardiolipin; Diacylglycerylhomoserine; Diacylglyceryl-N,N,N-trimethylhomoserine; 2,3-Bis-(O-geranylgeranyl)-sn-glycero-1-phospho-L-serine; 2,3-Bis-(O-phytanyl)-sn-glycerol 1-phosphate; Heptaprenylglyceryl phosphate; Heptaprenylglycerol; Diacetylheptaprenylglycerol

This pathway is Glycerophospholipid metabolism - Shewanella vesiculosa.
KEGG pathway svm00564
Class: Metabolism > Lipid metabolism

[Modules complete in this genome]
Phosphatidylethanolamine (PE) biosynthesis, PA => PS => PE (M00093)

[Related pathways]
Glycolysis / Gluconeogenesis; Glycine, serine and threonine metabolism; Glycerolipid metabolism; Inositol phosphate metabolism; Ether lipid metabolism; Pyruvate metabolism
